A KEGG organism pathway
Organism: Sphingobium amiense (Prokaryotes > Bacteria > Alphaproteobacteria > Sphingobium)
Derived from the reference map by orthology, which does not show that the pathway is active here.

Reaction sequence 1
1) Acetyl-CoA + Oxaloacetate <=> Citrate. Citrate + CoA <=> Acetyl-CoA + H2O + Oxaloacetate (R00351, EC 2.3.3.1). Catalysed by citrate synthase: SAMIE_1013360, SAMIE_1033830.
2) Citrate <=> Isocitrate. Citrate <=> cis-Aconitate + H2O (R01325, EC 4.2.1.3). Catalysed by aconitate hydratase A / 2-methylisocitrate dehydratase: SAMIE_1003690. Then: Isocitrate <=> cis-Aconitate + H2O (R01900, EC 4.2.1.3). Catalysed by aconitate hydratase A / 2-methylisocitrate dehydratase: SAMIE_1003690. Alternatively: Citrate <=> Isocitrate (R01324, EC 4.2.1.3). Catalysed by aconitate hydratase A / 2-methylisocitrate dehydratase: SAMIE_1003690.
3) Isocitrate => 2-Oxoglutarate. Isocitrate + NADP+ <=> Oxalosuccinate + NADPH + H+ (R01899, EC 1.1.1.42). Catalysed by isocitrate dehydrogenase: SAMIE_1009480. Then: Oxalosuccinate <=> 2-Oxoglutarate + CO2 (R00268, EC 1.1.1.42). Catalysed by isocitrate dehydrogenase: SAMIE_1009480. Alternatively: Isocitrate + NADP+ <=> 2-Oxoglutarate + CO2 + NADPH + H+ (R00267, EC 1.1.1.42). Catalysed by isocitrate dehydrogenase: SAMIE_1009480.
4) 2-Oxoglutarate + Enzyme N6-(lipoyl)lysine => [Dihydrolipoyllysine-residue succinyltransferase] S-succinyldihydrolipoyllysine. 2-Oxoglutarate + Thiamin diphosphate <=> 3-Carboxy-1-hydroxypropyl-ThPP + CO2 (R00621, EC 1.2.4.2). Catalysed by 2-oxoglutarate dehydrogenase E1 component: SAMIE_1003600. Then: 3-Carboxy-1-hydroxypropyl-ThPP + Enzyme N6-(lipoyl)lysine <=> [Dihydrolipoyllysine-residue succinyltransferase] S-succinyldihydrolipoyllysine + Thiamin diphosphate (R03316, EC 1.2.4.2). Catalysed by 2-oxoglutarate dehydrogenase E1 component: SAMIE_1003600. Alternatively: 2-Oxoglutarate + Enzyme N6-(lipoyl)lysine <=> [Dihydrolipoyllysine-residue succinyltransferase] S-succinyldihydrolipoyllysine + CO2 (R01700, EC 1.2.4.2). Catalysed by 2-oxoglutarate dehydrogenase E1 component: SAMIE_1003600.
5) [Dihydrolipoyllysine-residue succinyltransferase] S-succinyldihydrolipoyllysine <=> Succinyl-CoA + Enzyme N6-(dihydrolipoyl)lysine. Succinyl-CoA + Enzyme N6-(dihydrolipoyl)lysine <=> CoA + [Dihydrolipoyllysine-residue succinyltransferase] S-succinyldihydrolipoyllysine (R02570, EC 2.3.1.61). Catalysed by 2-oxoglutarate dehydrogenase E2 component (dihydrolipoamide succinyltransferase): SAMIE_1003610.
6) Enzyme N6-(dihydrolipoyl)lysine <=> Enzyme N6-(lipoyl)lysine. Enzyme N6-(dihydrolipoyl)lysine + NAD+ <=> Enzyme N6-(lipoyl)lysine + NADH + H+ (R07618, EC 1.8.1.4). Catalysed by dihydrolipoyl dehydrogenase: SAMIE_1003620, SAMIE_1005070, SAMIE_1007900.
7) Succinyl-CoA <=> Succinate. ATP + Succinate + CoA <=> ADP + Orthophosphate + Succinyl-CoA (R00405, EC 6.2.1.5). Catalysed by succinyl-CoA synthetase alpha subunit: SAMIE_1003590; succinyl-CoA synthetase beta subunit: SAMIE_1016450.
8) Succinate <=> Fumarate. Quinone + Succinate <=> Hydroquinone + Fumarate (R02164, EC 1.3.5.1). Catalysed by succinate dehydrogenase flavoprotein subunit: SAMIE_1020820; succinate dehydrogenase iron-sulfur subunit: SAMIE_1003540; succinate dehydrogenase cytochrome b subunit: SAMIE_1020840; succinate dehydrogenase membrane anchor subunit: SAMIE_1020830.
9) Fumarate <=> (S)-Malate. (S)-Malate <=> Fumarate + H2O (R01082, EC 4.2.1.2). Catalysed by fumarate hydratase, class I: SAMIE_1027540; fumarate hydratase, class II: SAMIE_1024760.
10) (S)-Malate <=> Oxaloacetate. (S)-Malate + NAD+ <=> Oxaloacetate + NADH + H+ (R00342, EC 1.1.1.37). Catalysed by malate dehydrogenase: SAMIE_1003580.

Reaction sequence 2
1) Pyruvate + Thiamin diphosphate => 2-(alpha-Hydroxyethyl)thiamine diphosphate. Pyruvate + Thiamin diphosphate <=> 2-(alpha-Hydroxyethyl)thiamine diphosphate + CO2 (R00014, EC 1.2.4.1). Catalysed by pyruvate dehydrogenase E1 component subunit alpha: SAMIE_1014810; pyruvate dehydrogenase E1 component subunit beta: SAMIE_1014800.
2) 2-(alpha-Hydroxyethyl)thiamine diphosphate + Enzyme N6-(lipoyl)lysine <=> [Dihydrolipoyllysine-residue acetyltransferase] S-acetyldihydrolipoyllysine + Thiamin diphosphate (R03270, EC 1.2.4.1). Catalysed by pyruvate dehydrogenase E1 component subunit alpha: SAMIE_1014810; pyruvate dehydrogenase E1 component subunit beta: SAMIE_1014800.
3) [Dihydrolipoyllysine-residue acetyltransferase] S-acetyldihydrolipoyllysine <=> Acetyl-CoA + Enzyme N6-(dihydrolipoyl)lysine. Acetyl-CoA + Enzyme N6-(dihydrolipoyl)lysine <=> CoA + [Dihydrolipoyllysine-residue acetyltransferase] S-acetyldihydrolipoyllysine (R02569, EC 2.3.1.12). Catalysed by pyruvate dehydrogenase E2 component (dihydrolipoyllysine-residue acetyltransferase): SAMIE_1007880, SAMIE_1032610.
* Alternative to steps 1-3: Pyruvate => Acetyl-CoA. Pyruvate + CoA + NAD+ <=> Acetyl-CoA + CO2 + NADH + H+ (R00209, EC 1.2.1.104). Catalysed by pyruvate dehydrogenase E1 component subunit alpha: SAMIE_1014810; pyruvate dehydrogenase E1 component subunit beta: SAMIE_1014800; dihydrolipoyl dehydrogenase: SAMIE_1003620, SAMIE_1005070, SAMIE_1007900; pyruvate dehydrogenase E2 component (dihydrolipoyllysine-residue acetyltransferase): SAMIE_1007880, SAMIE_1032610.
4) Enzyme N6-(dihydrolipoyl)lysine <=> Enzyme N6-(lipoyl)lysine. Reaction R07618 (SAMIE_1003620, SAMIE_1005070, SAMIE_1007900), as in step 6 of reaction sequence 1.

Further reactions
* Oxaloacetate => Phosphoenolpyruvate. ATP + Oxaloacetate <=> ADP + Phosphoenolpyruvate + CO2 (R00341, EC 4.1.1.49). Catalysed by phosphoenolpyruvate carboxykinase (ATP): SAMIE_1011360, SAMIE_1022170, SAMIE_2000530.

Name of this pathway: Citrate cycle (TCA cycle) - Sphingobium amiense
KEGG pathway sami00020
Class: Metabolism > Carbohydrate metabolism

The citrate cycle (TCA cycle, Krebs cycle) is an important aerobic pathway for the final steps of the oxidation of carbohydrates and fatty acids. The cycle starts with acetyl-CoA, the activated form of acetate, derived from glycolysis and pyruvate oxidation for carbohydrates and from beta oxidation of fatty acids. The two-carbon acetyl group in acetyl-CoA is transferred to the four-carbon compound of oxaloacetate to form the six-carbon compound of citrate. In a series of reactions two carbons in citrate are oxidized to CO2 and the reaction pathway supplies NADH for use in the oxidative phosphorylation and other metabolic processes. The pathway also supplies important precursor metabolites including 2-oxoglutarate. At the end of the cycle the remaining four-carbon part is transformed back to oxaloacetate. According to the genome sequence data, many organisms seem to lack genes for the full cycle, but contain genes for specific segments.

Modules complete in this genome
* Citrate cycle, first carbon oxidation, oxaloacetate => 2-oxoglutarate (M00010)
* Citrate cycle, second carbon oxidation, 2-oxoglutarate => oxaloacetate (M00011)
* Gluconeogenesis, oxaloacetate => fructose-6P (M00003)
* Citrate cycle (TCA cycle, Krebs cycle) (M00009)
* Pyruvate oxidation, pyruvate => acetyl-CoA (M00307)
